Pyruvate fermentation to lactate in Actinomyces radicidentis

Class: Fermentation. Proteins placed by automatic annotation (unreviewed entries).

Sub-pathway: (S)-lactate from pyruvate
Step 1 of 1: L-lactate dehydrogenase (EC 1.1.1.27). Genes: ldh (AXF14_12585, A0A0X8JGN2)
  (S)-lactate + NAD(+) = pyruvate + NADH + H(+) [RHEA:23444]
